N-acetylneuraminate metabolism in Pardalotus punctatus

Class: Amino-sugar metabolism. Proteins placed by automatic annotation (unreviewed entries).

Member: N-acylneuraminate cytidylyltransferase (EC 2.7.7.43). Genes: Cmas (PARPUN_R10743, A0A7L3I0S1)
  an N-acylneuraminate + CTP = a CMP-N-acyl-beta-neuraminate + diphosphate [RHEA:11344]
